Organism: Candidatus Uabimicrobium amorphum. Proteins placed by automatic annotation (unreviewed entries).

Member: starch synthase (EC 2.4.1.21). Genes: glgA (UABAM_04045, A0A5S9IQ83)
  [(1->4)-alpha-D-glucosyl](n) + ADP-alpha-D-glucose = [(1->4)-alpha-D-glucosyl](n+1) + ADP + H(+) [RHEA:18189]
Other members. Genes: UABAM_03007 (A0A5S9INF2), glgB (UABAM_05726, A0A5S9IT84)

Pathway: glycogen biosynthesis (glycan biosynthesis) in Candidatus Uabimicrobium amorphum.
